Receptor: ITGB3
Organism: Gallus gallus

Ligands in cell-cell communication lists:
ADAM23: listed by ConnectomeDB2025; inferred from the human pair; PMID 10749942, 19549921
ANGPTL3: listed by ConnectomeDB2025; inferred from the human pair; PMID 11877390
BF2: listed by ConnectomeDB2025; inferred from the human pair; PMID 9813179
CCN3 (CCN family member 3): listed by ConnectomeDB2025; inferred from the human pair; PMID 12695522
CD40LG (CD40 ligand): listed by ConnectomeDB2025; inferred from the human pair; PMID 11875495, 22461623, 31331973, 33571526
COL18A1: listed by ConnectomeDB2025; inferred from the human pair; PMID 12682293
COL4A3: listed by ConnectomeDB2025; inferred from the human pair; PMID 10493512, 14610079
COMP: listed by ConnectomeDB2025; inferred from the human pair; PMID 20033473
CX3CL1: listed by ConnectomeDB2025; inferred from the human pair; PMID 23125415, 24789099
CXCL12: listed by ConnectomeDB2025; inferred from the human pair; PMID 29301984
CYR61: listed by ConnectomeDB2025; inferred from the human pair; PMID 11287419, 9446626
EDIL3: listed by ConnectomeDB2025; inferred from the human pair; PMID 10196194, 28846069
EGFL7: listed by ConnectomeDB2025; inferred from the human pair; PMID 29483510
FBLN2: listed by ConnectomeDB2025; inferred from the human pair; PMID 10848816, 7543056
FBN1: listed by ConnectomeDB2025; inferred from the human pair; PMID 12807887, 17158881, 20686071
FCER2: listed by ConnectomeDB2025; inferred from the human pair; PMID 22560905
FGA (Fibrinogen alpha chain): listed by ConnectomeDB2025; inferred from the human pair; PMID 10747940, 15031111, 23551977
FGB (Fibrinogen beta chain (Fragment)): listed by ConnectomeDB2025; inferred from the human pair; PMID 15031111, 2018974, 23551977
FGF1 (Fibroblast growth factor 1): listed by ConnectomeDB2025; inferred from the human pair; PMID 18441324, 20422052
FGF2 (Fibroblast growth factor 2): listed by ConnectomeDB2025; inferred from the human pair; PMID 28302677
FGG: listed by ConnectomeDB2025; inferred from the human pair; PMID 15031111, 15378069, 18710925, 23551977
FN1 (Fibronectin): listed by ConnectomeDB2025; inferred from the human pair; PMID 15031111, 26631735, 28092265
HMGB1 (High mobility group protein B1): listed by ConnectomeDB2025; inferred from the human pair; PMID 20826760
IBSP (Integrin-binding sialoprotein): listed by ConnectomeDB2025; inferred from the human pair; PMID 21642437
IGF1 (Insulin-like growth factor 1): listed by ConnectomeDB2025; inferred from the human pair; PMID 19578119
IGF2 (Insulin-like growth factor 2): listed by ConnectomeDB2025; inferred from the human pair; PMID 28873464
IL1B: listed by ConnectomeDB2025; inferred from the human pair; PMID 29030430
L1CAM: listed by ConnectomeDB2025; inferred from the human pair; PMID 9396761
LAMA4: listed by ConnectomeDB2025; inferred from the human pair; PMID 12454288
LGALS3: listed by ConnectomeDB2025; inferred from the human pair; PMID 28893801
MFGE8: listed by ConnectomeDB2025; inferred from the human pair; PMID 24441829
NID1: listed by ConnectomeDB2025; inferred from the human pair; PMID 7797588, 8831898, 9686320
NRG1 (Pro-neuregulin-1, membrane-bound isoform): listed by ConnectomeDB2025; inferred from the human pair; PMID 20682778
PECAM1: listed by ConnectomeDB2025; inferred from the human pair; PMID 7542249
PLA2G2A: listed by ConnectomeDB2025; inferred from the human pair; PMID 18635536, 25398877
POSTN: listed by ConnectomeDB2025; inferred from the human pair; PMID 12235007
PTN (Pleiotrophin): listed by ConnectomeDB2025; inferred from the human pair; PMID 19141530
RELN (Reelin (Fragment)): listed by ConnectomeDB2025; inferred from the human pair; PMID 28943410
SPP1 (Osteopontin): listed by ConnectomeDB2025; inferred from the human pair; PMID 16005200, 7592829
TGM2 (Protein-glutamine gamma-glutamyltransferase 2): listed by ConnectomeDB2025; inferred from the human pair; PMID 10684262
THBS1: listed by ConnectomeDB2025; inferred from the human pair; PMID 9169439
THY1 (Thy-1 membrane glycoprotein): listed by ConnectomeDB2025; inferred from the human pair; PMID 18346467, 29212879
TNC (Tenascin): listed by ConnectomeDB2025; inferred from the human pair; PMID 10747940, 7693733, 9314546
VTN: listed by ConnectomeDB2025; inferred from the human pair; PMID 11331280, 1692034, 1693626
VWF: listed by ConnectomeDB2025; inferred from the human pair; PMID 1737795, 18927433